Organism: Ananas comosus
Source: PineappleCyc enzyme list, placed on PMN pathways by enzyme name (computationally predicted pathway/genome database)

Reaction steps:
1. 5-phospho-α-D-ribose 1-diphosphate + uracil => diphosphate + UMP (EC 2.4.2.9)
   enzyme: uracil phosphoribosyltransferase, encoded by Aco015426, Aco026040, Aco006662, Aco016847, Aco004621, Aco004592
2. ATP + UMP => ADP + UDP (EC 2.7.4.22, 2.7.4.14)
   enzyme: UMP kinase, encoded by Aco014070, Aco019022, Aco004593, Aco017481, Aco025395, Aco023863, Aco007763
3. ATP + UDP => ADP + UTP (EC 2.7.4.6)
   no enzyme is linked to this step in the database
4. ATP + UTP + L-glutamine + H2O => 2 H+ + ADP + phosphate + CTP + L-glutamate (EC 6.3.4.2)
   enzyme: CTP synthetase, encoded by Aco027182, Aco016592, Aco005497, Aco013728, Aco004365

Genes (18): Aco015426, Aco026040, Aco006662, Aco016847, Aco004621, Aco004592, Aco014070, Aco019022, Aco004593, Aco017481, Aco025395, Aco023863, Aco007763, Aco027182, Aco016592, Aco005497, Aco013728, Aco004365

Pathway name: superpathway of pyrimidine nucleobases salvage

Identifier: PWY-7208
Pathway class: Pyrimidine Nucleotide Salvage
Sub-pathways: pyrimidine nucleobases salvage I; UTP and CTP de novo biosynthesis
Evidence in the reference record: computational

Summary (from the reference record of this pathway):
General Background The essential ribonucleoside triphosphates (UTP and CTP) can be synthesized either de novo (see superpathway of pyrimidine ribonucleotides de novo biosynthesis) or by utilizing free pyrimidine bases (uracil and cytosine) or their nucleosides (uridine and cytidine) by importing them from the environment. Both free bases and nucleosides can be imported into the cell by specialized transporters [PMID 8982282, 22616996, 22857534]. On the other hand, nucleotides (which are phosphorylated) can not be imported due to their negative charge, and thus can not be salvaged from the environment. Salvage is very important for many types of organisms and cells. Studies with the plant Arabidopsis thaliana showed that uracil salvage is necessary for early development [PMID 19563437] and that uridine salvage plays a crucial role in photoassimilate allocation and partioning [PMID 21828290]. The inability to salvage uracil caused a light-dependent dramatic pale-green to albino phenotype, dwarfism and the inability to produce viable progeny in loss-of-function mutants [PMID 19563437]. In mammals it is generally accepted that only the liver and kidney maintain de novo pyrimidine and purine synthesis, and supply other tissues and organs, including the brain, with pyrimidine nucleosides (mainly uridine) and purine nucleosides and bases for nucleotide synthesis [PMID 11782482, 15772079, 16769123]. Any of the pyrimidine bases and pyrimidine nucleosides can in theory serve as a total source of pyrimidine for ribonucleoside triphosphates biosynthesis (and subsequently for deoxyribonucleoside triphosphates synthesis). It is well documented that yeast prefer to salvage nucleobases, while animals prefer the salvage of nucleosides. About This Pathway The key enzyme in the salvage of the pyrimidine nucleobase uracil is (uracil phosphoribosyltransferase (EC 2.4.2.9) (UPRT), which transfers a phosphoribosyl group from 5-phospho-α-D-ribose 1-diphosphate (PRPP) to uracil, generating UMP in a single step. The enzyme is found in archaea, bacteria, lower eukaryotes and plants [PMID 16660311, 216696, 2189783, 8856065, 11773618, 14658380]. This pathway was shown to be the major route for uracil salvage in potato tubers [PMID 12244448]. Mammals lack the enzyme, and thereby are unable to perform the one-step salvage of uracil [PMID 15685165] and are limited to recycling pyrimidine nucleosides via uridine kinases (see pyrimidine ribonucleosides salvage I). Some archaea, bacteria and lower eukaryotes that possess the enzyme cytosine deaminase (EC 3.5.4.1) are also able to salvage exogenously supplied cytosine by converting it to uracil (see pyrimidine nucleobases salvage II). Once the nucleobases are converted to UMP, it can be phosphorylated to form the RNA building blocks UTP and CTP by the enzymes that participate in the de novo biosynthetic pathway, as described in the pathway UTP and CTP de novo biosynthesis.
